Organism: Haloferax profundi. Proteins placed by automatic annotation (unreviewed entries).

Sub-pathway: dimethylallyl diphosphate from isopentenyl diphosphate
Step 1 of 1: isopentenyl-diphosphate Delta-isomerase (EC 5.3.3.2). Genes: idi (AUR66_12610, A0A0W1SNT7)
  isopentenyl diphosphate = dimethylallyl diphosphate [RHEA:23284]

Pathway: dimethylallyl diphosphate biosynthesis (isoprenoid biosynthesis) in Haloferax profundi.
